DNA replication - Conexibacter woesei
KEGG pathway cwo03030
Organism: Conexibacter woesei (Prokaryotes > Bacteria > Actinomycetota > Conexibacter)
Genes are placed on KEGG's reference pathway by orthology. The organism may not use every step.
Class: Genetic Information Processing > Replication and repair

[Genes]
- Cwoe_1180: Exonuclease RNase T and DNA polymerase III [K02342; EC 2.7.7.7]
- Cwoe_3606: DNA polymerase III, alpha subunit [K02337; EC 2.7.7.7]
- Cwoe_5293: DNA polymerase III, subunits gamma and tau [K02343; EC 2.7.7.7]
- Cwoe_5416: DNA polymerase III, delta prime subunit [K02341; EC 2.7.7.7]
- Cwoe_2834: DNA polymerase III, delta subunit [K02340; EC 2.7.7.7]
- Cwoe_0002: DNA polymerase III, beta subunit [K02338; EC 2.7.7.7]
- Cwoe_5914: replicative DNA helicase [K02314; EC 5.6.2.3]
- Cwoe_3106: DNA primase [K02316; EC 2.7.7.101]
- Cwoe_5911: single-strand binding protein [K03111]
- Cwoe_2969: Ribonuclease H [K03469; EC 3.1.26.4]
- Cwoe_3660: ribonuclease H [K03469; EC 3.1.26.4]
- Cwoe_3676: Ribonuclease H [K03470; EC 3.1.26.4]
- Cwoe_2867: DNA polymerase I [K02335; EC 2.7.7.7]
- Cwoe_1370: DNA ligase, NAD-dependent [K01972; EC 6.5.1.2]
- Cwoe_5633: DNA ligase, NAD-dependent [K01972; EC 6.5.1.2]
